Organism: Anas platyrhynchos platyrhynchos. Proteins placed by automatic annotation (unreviewed entries).

Member: aldose 1-epimerase (EC 5.1.3.3). Genes: GALM (U3IYV2)
  alpha-D-glucose = beta-D-glucose [RHEA:10264]
  alpha-D-galactose = beta-D-galactose [RHEA:28675]
Member: hexokinase (EC 2.7.1.1); glucokinase (EC 2.7.1.2). Genes: HK1 (U3IR68), HKDC1 (U3IVG9), HK3 (A0A493SS56)
  D-glucose + ATP = D-glucose 6-phosphate + ADP + H(+) [RHEA:17825]
  a D-hexose + ATP = a D-hexose 6-phosphate + ADP + H(+) [RHEA:22740]
Member: hexokinase (EC 2.7.1.1); glucokinase (EC 2.7.1.2). Genes: HK2 (U3IWS8), HK3 (A0A493TA64), GCK (A0A493TXL1)
  D-glucose + ATP = D-glucose 6-phosphate + ADP + H(+) [RHEA:17825]
  a D-hexose + ATP = a D-hexose 6-phosphate + ADP + H(+) [RHEA:22740]
  D-fructose + ATP = D-fructose 6-phosphate + ADP + H(+) [RHEA:16125]

Pathway: hexose metabolism (carbohydrate metabolism) in Anas platyrhynchos platyrhynchos.
